7-cyano-7-deazaguanine biosynthesis in Cyclobacterium lianum

Class: Purine metabolism. Proteins placed by automatic annotation (unreviewed entries).

Member: 6-carboxytetrahydropterin synthase (EC 4.1.2.50). Genes: SAMN04488057_11695 (A0A1M7QD38), SAMN04488057_12312 (A0A1M7QS69)
  7,8-dihydroneopterin 3'-triphosphate + H2O = 6-carboxy-5,6,7,8-tetrahydropterin + triphosphate + acetaldehyde + 2 H(+) [RHEA:27966]
Member: 7-carboxy-7-deazaguanine synthase (EC 4.3.99.3). Genes: queE (SAMN04488057_11557, A0A1M7Q8P7)
  6-carboxy-5,6,7,8-tetrahydropterin + H(+) = 7-carboxy-7-carbaguanine + NH4(+) [RHEA:27974]
